Organism: Tarenaya hassleriana
Source: MapMan bin assignment (PLAZA 5.0)

Alanine (1):
THA.LOC104812273

Acids (25):
THA.LOC104820011, THA.LOC104821218, THA.LOC104827170, THA.LOC104826181, THA.LOC104802427, THA.LOC104821631, THA.LOC104798381, THA.LOC104812454, THA.LOC104804817, THA.LOC104821520, THA.LOC104808742, THA.LOC104801908, THA.LOC104818365, THA.LOC104808469, THA.LOC104802252, THA.LOC104808724, THA.LOC104816769, THA.LOC104824129, THA.LOC104808191, THA.LOC104818184, THA.LOC104803472, THA.LOC104802896, THA.LOC104818358, THA.LOC104826506, THA.LOC104813896

MapMan bin: Amino acid metabolism > biosynthesis > pyruvate family
Identifier: 4.1.3
Parent bin: Amino acid metabolism > biosynthesis
Child terms with annotated genes: Amino acid metabolism > biosynthesis > pyruvate family > alanine (1); Amino acid metabolism > biosynthesis > pyruvate family > pyruvate-derived amino acids (25)
